Organism: Citrus clementina
Source: MapMan bin assignment (PLAZA 5.0)

Genes assigned to this bin (2):
- LOC18034326 (probable sphingolipid transporter spinster homolog 2)
- LOC18037169 (probable sphingolipid transporter spinster homolog 2)

MapMan bin: Solute transport > carrier-mediated transport > MFS superfamily > organic anion transporter (OATP)
Identifier: 24.2.2.12
Parent bin: Solute transport > carrier-mediated transport > MFS superfamily
